Pathway: Quorum sensing - Alcaligenes sp. NLF5-7
KEGG pathway alcn02024
Organism: Alcaligenes sp. NLF5-7 (Prokaryotes > Bacteria > Betaproteobacteria > Alcaligenes)
The steps and any description are KEGG's general ones. This genome's genes are matched to them by orthology.
Only part of this genome's gene assignments is listed here.
Class: Cellular Processes > Cellular community - prokaryotes

## Interactions and regulation (reference wiring, genes placed by orthology)
MID00_00475 [qseB] induces expression of flhD and flhC.

## Genes
MID00_11395: phospholipase C, phosphocholine-specific [K01114; EC 3.1.4.3]
ribA (MID00_14920): GTP cyclohydrolase II [K01497; EC 3.5.4.25]
aroG (MID00_14825): 3-deoxy-7-phosphoheptulonate synthase [K01626; EC 2.5.1.54]
trpE (MID00_06675): anthranilate synthase component I [K01657; EC 4.1.3.27]
MID00_03410: AMP-binding protein [K01897; EC 6.2.1.3]
MID00_06945: AMP-binding protein [K01897; EC 6.2.1.3]
MID00_06920: ABC transporter ATP-binding protein [K01996]
MID00_18025: ABC transporter ATP-binding protein [K01996]
MID00_06565: branched-chain amino acid ABC transporter permease [K01998]
MID00_06930: branched-chain amino acid ABC transporter permease [K01998]
MID00_11425: branched-chain amino acid ABC transporter permease [K01998]
livM (MID00_18035): high-affinity branched-chain amino acid ABC transporter permease LivM [K01998]
MID00_04200: ABC transporter substrate-binding protein [K01999]
MID00_07920: ABC transporter substrate-binding protein [K01999]
MID00_11850: ABC transporter substrate-binding protein [K01999]
MID00_13070: ABC transporter substrate-binding protein [K01999]
MID00_14150: ABC transporter substrate-binding protein [K01999]
MID00_18075: branched-chain amino acid ABC transporter substrate-binding protein [K01999]
MID00_20205: branched-chain amino acid ABC transporter substrate-binding protein [K01999]
MID00_02035: dipeptide ABC transporter ATP-binding protein [K02031]
MID00_07595: ABC transporter ATP-binding protein [K02031]
MID00_20390: ABC transporter ATP-binding protein [K02052]
flhC (MID00_01040): flagellar transcriptional activator FlhC [K02402]
flhD (MID00_01045): flagellar transcriptional activator FlhD [K02403]
secA (MID00_03435): preprotein translocase subunit SecA [K03070; EC 7.4.2.8]
secB (MID00_10240): preprotein translocase subunit SecB [K03071]
secE (MID00_08165): preprotein translocase subunit SecE [K03073]
secG (MID00_13975): preprotein translocase subunit SecG [K03075]
secY (MID00_08505): preprotein translocase subunit SecY [K03076]
ffh (MID00_05305): signal recognition particle subunit SRP54 [K03106; EC 3.6.5.4]
ftsY (MID00_11970): fused signal recognition particle receptor [K03110]
yajC (MID00_03890): preprotein translocase subunit YajC [K03210]
yidC (MID00_07995): YidC/Oxa1 family membrane protein insertase [K03217]
hfq (MID00_15610): host factor-I protein [K03666]
trbL (MID00_02440): type IV secretion system protein TrbL [K07344]
trbL (MID00_16530): type IV secretion system protein TrbL [K07344]
MID00_00475: response regulator [K07666]
ribD (MID00_11270): diaminohydroxyphosphoribosylaminopyrimidine deaminase / 5-amino-6-(5-phosphoribosylamino)uracil reductase [K11752; EC 3.5.4.26, 1.1.1.193]
MID00_17095: efflux transporter outer membrane subunit [K18139]
MID00_12775: efflux RND transporter periplasmic adaptor subunit [K18306]
trbB (MID00_02465): type IV secretion system protein TrbB [K20527; EC 7.4.2.8]
trbB (MID00_16500): type IV secretion system protein TrbB [K20527; EC 7.4.2.8]
trbE (MID00_02450): type IV secretion system protein TrbE [K20530; EC 7.4.2.8]
trbE (MID00_16515): type IV secretion system protein TrbE [K20530; EC 7.4.2.8]
trbG (MID00_02430): type IV secretion system protein TrbG [K20532]
trbG (MID00_16540): type IV secretion system protein TrbG [K20532]
